Organism: Crossiella cryophila. Proteins placed by automatic annotation (unreviewed entries).

Other members. Genes: HNR67_007630 (A0A7W7CIA9)

Pathway: methylamine degradation (one-carbon metabolism) in Crossiella cryophila.
